UMP biosynthesis I

Organism: Fragaria vesca subsp. Vesca
Source: Fvesca_vescaCyc enzyme list, placed on PMN pathways by enzyme name (computationally predicted pathway/genome database)

Reaction steps:
1. 2 ATP + L-glutamine + hydrogen carbonate + H2O => L-glutamate + carbamoyl phosphate + 2 ADP + phosphate + 2 H+ (EC 6.3.5.5; CARBPSYN-RXN)
   enzyme: carbamoyl phosphate synthetase, encoded by FvH4_3g43670, FvH4_5g29030, FvH4_1g25660
2. L-aspartate + carbamoyl phosphate => H+ + N-carbamoyl-L-aspartate + phosphate (EC 2.1.3.2; ASPCARBTRANS-RXN)
   enzyme: aspartate carbamoyltransferase, encoded by FvH4_7g16631, FvH4_4g09330
3. H+ + N-carbamoyl-L-aspartate => (S)-dihydroorotate + H2O (EC 3.5.2.3; DIHYDROOROT-RXN)
   enzyme: dihydroorotase, encoded by FvH4_6g26410
4. an electron-transfer quinone + (S)-dihydroorotate [in] => an electron-transfer quinol + orotate [in] (EC 1.3.5.2; DIHYDROOROTATE-DEHYDROGENASE-RXN; location: inner membrane (sensu Gram-negative Bacteria))
   enzyme: dihydroorotate dehydrogenase, encoded by FvH4_3g07800
5. 5-phospho-α-D-ribose 1-diphosphate + orotate => orotidine 5'-phosphate + diphosphate (EC 2.4.2.10; OROPRIBTRANS-RXN)
   enzyme: orotate phosphoribosyltransferase, encoded by FvH4_7g02810, FvH4_3g03840, FvH4_3g31050, FvH4_4g01280, FvH4_4g15670
6. orotidine 5'-phosphate + H+ => UMP + CO2 (EC 4.1.1.23; OROTPDECARB-RXN)
   enzyme: orotidine-5'-phosphate decarboxylase, encoded by FvH4_7g02810, FvH4_3g03840, FvH4_3g31050, FvH4_4g01280, FvH4_4g15670

Genes (12): FvH4_3g43670, FvH4_5g29030, FvH4_1g25660, FvH4_7g16631, FvH4_4g09330, FvH4_6g26410, FvH4_3g07800, FvH4_7g02810, FvH4_3g03840, FvH4_3g31050, FvH4_4g01280, FvH4_4g15670

Identifier: PWY-5686
Synonyms: uridine-5'-phosphate biosynthesis I; de novo biosynthesis of uridine-5'-phosphate I; de novo biosynthesis of uridine-5'-monophosphate I
Pathway class: UMP Biosynthesis
Part of: superpathway of pyrimidine deoxyribonucleotides de novo biosynthesis; superpathway of pyrimidine ribonucleotides de novo biosynthesis
Linked pathways: UMP -> UTP and CTP de novo biosynthesis; L-aspartate -> L-aspartate biosynthesis; L-glutamine -> L-glutamine biosynthesis I
Evidence in the reference record: experimental

Summary (from the reference record of this pathway):
General background: Besides purines (see superpathway of purine nucleotides de novo biosynthesis I) pyrimidines represent the other class of nucleotides found in all living organisms. Pyrimidines belong to the most important cellular components involved in growth, development and reproduction of plants as well as a large number of essential metabolic progressions such as interconversions from sugar to polysaccharides to glycoproteins and phospholipids [PMID 12369616] [PMID 14977572] [PMID 16024685] [PMID 16669783]. The de novo biosynthesis of pyrimidine nucleotide (this pathway) appears to be one of the most ancient biochemical pathways as it is evolutionary conserved in all species. Although the enzymatic steps in this pathway are conserved throughout all living beings some differences in the enzymes are perceptible between plants and other organisms. While in plants the first three steps are catalyzed by three different proteins such as in bacteria mammals proceed via one multifunctional protein, i.e. CAD (Carbamoylphosphate/synthase-Aspartate/transcarbamoylase-Dihydroorotase) [PMID 8619816]. But then, the last two steps of the pathway are carried out by a bi-functional enzyme in plants and mammals (UMP synthetase) [PMID 2876681] [PMID 9490773] whereas bacteria express two separate proteins for that purpose. Insofar, the plant pathway in terms of enzymes resembles a chimera between prokaryotes and other eukaryotic organisms. All the enzymatic steps but one takes place in the chloroplast [PMID 16664505]. The one exception is the reaction catalyzed by dihydroorotate dehydrogenase, forming orotate (OA) from dihydroorotate (DHO) that has been found to occur in the mitochondria. Therefore the de novo pyrimidine biosynthesis pathway is distributed between two different subcellular locations implying the involvement of transporters. These transporters have to organize the transport of DHO into and OR out of the mitochondria to provide the UMP synthase with the substrate for the final reaction that forms UMP. So far, none of those transporters have been identified yet but recent research concerning a large family of nucleoside transporters in Arabidopsis thaliana indicate that some of them may be functional complementary to transporters involved in yeast pyrimidine metabolism such as the yeast uracil permease [PMID 12810710]. About the pathway: The de novo pyrimidine nucleotide biosynthetic pathway comprises of six enzymatic steps converting carbamoyl phosphate (CP), aspartate and 5-phosphoribosyl-1-pyrophosphate (PRPP) to the first pyrimidin, i.e. uridine-5'-monophosphate (UMP). The first enzyme, carbamoylphosphate synthase (CPSase) forms carbamoyl-phosphate which is not only an intermediate of pyrimidine synthesis but also a precursor for arginine biosynthesis I (via L-ornithine). The CPAse in plants consists of two subunits which are encoded by different genes. The small subunit (CarA - At3g27740) of CPAse exhibits glutamine amidotransferase activity (EC 6.3.5.5) whereas the large subunit (CarB - At1g29900) catalyzes the CPAse reaction (see ammonium + CO2 + 2 ATP + H2O → carbamoyl-phosphate + 2 ADP + phosphate + 3 H+) and is discussed as having regulatory properties. However, the enzyme has not yet been isolated and functionally characterized in Arabidosis. The next step catalyzed by aspartate transcarbamoylase (ATCase) condensates CP with aspartate and forms carbamoylaspartate (CA) [PMID 8041358] which is cyclizised in the following reaction top form the pyrimidine ring in dihydroorotate. The cDNA of Arabidopsis thaliana encoding for the corresponding enzyme, i.e. dihydroorotase has been isolated but remains to be characterized. The dihydroorotic dehydrogenase, the enzyme oxidizing dihydroorotate to yield orotate has been identified in Arabidopsis by functional complementation of auxotrophic yeast mutants [PMID 1303803] and its purified form shown to be structurally and biochemically different from the corresponding animal enzyme [PMID 12372626]. The final two steps, the condensation of orotate with PRPP forming orotidine 5'-monophosphate (OMP) followed by the decarboylation or OMP to finally form UMP is carried out by the bi-functional UMP synthase. The gene encoding this enzyme merges orotate phosphoribosyltransferase activity (5'-domain) and orotidylate decarboxylase acitivity (3'-domain) which has been shown by functional complementation in yeast mutants deficient in either one of those activities [PMID 8041358]. This step is considered as the rate-limiting step of the overall de novo biosynthesis of pyrimidine nucleotides [PMID 9490773].
